A KEGG organism pathway
Organism: Bacillus thuringiensis serovar konkukian 97-27 (Prokaryotes > Bacteria > Bacilli > Bacillus)
Genes are placed on KEGG's reference pathway by orthology. The organism may not use every step.

Reaction sequence 1 (genes listed for only part of it)
(1) GTP => Formamidopyrimidine nucleoside triphosphate. GTP + H2O <=> Formamidopyrimidine nucleoside triphosphate (R00428, EC 3.5.4.16). Catalysed by GTP cyclohydrolase IA: mtrA (BT9727_1393).
(2) Formamidopyrimidine nucleoside triphosphate => 2,5-Diaminopyrimidine nucleoside triphosphate. Formamidopyrimidine nucleoside triphosphate + H2O <=> 2,5-Diaminopyrimidine nucleoside triphosphate + Formate (R05046, EC 3.5.4.16). Catalysed by GTP cyclohydrolase IA: mtrA.
(3) 2,5-Diaminopyrimidine nucleoside triphosphate <=> 2,5-Diamino-6-(5'-triphosphoryl-3',4'-trihydroxy-2'-oxopentyl)-amino-4-oxopyrimidine (R05048, EC 3.5.4.16). Catalysed by GTP cyclohydrolase IA: mtrA.
(4) 2,5-Diamino-6-(5'-triphosphoryl-3',4'-trihydroxy-2'-oxopentyl)-amino-4-oxopyrimidine => 7,8-Dihydroneopterin 3'-triphosphate. 7,8-Dihydroneopterin 3'-triphosphate + H2O <=> 2,5-Diamino-6-(5'-triphosphoryl-3',4'-trihydroxy-2'-oxopentyl)-amino-4-oxopyrimidine (R04639, EC 3.5.4.16). Catalysed by GTP cyclohydrolase IA: mtrA.
(5) 7,8-Dihydroneopterin 3'-triphosphate => Dihydroneopterin phosphate. 7,8-Dihydroneopterin 3'-triphosphate + H2O <=> Dihydroneopterin phosphate + Diphosphate (R04638, EC 3.6.1.67). Catalysed by dihydroneopterin triphosphate diphosphatase: ntpA (BT9727_2488).
(6) Dihydroneopterin phosphate => 7,8-Dihydroneopterin. Reaction R04621. No gene is listed for this step.
* Alternative to steps 5-6: 7,8-Dihydroneopterin 3'-triphosphate => 7,8-Dihydroneopterin. 7,8-Dihydroneopterin 3'-triphosphate + 3 H2O <=> 7,8-Dihydroneopterin + 3 Orthophosphate (R04620, EC 3.1.3.1). Catalysed by alkaline phosphatase: phoB (BT9727_2738), BT9727_4082.
(7) 7,8-Dihydroneopterin => 6-(Hydroxymethyl)-7,8-dihydropterin. 7,8-Dihydroneopterin <=> Glycolaldehyde + 6-(Hydroxymethyl)-7,8-dihydropterin (R03504, EC 4.1.2.25). Catalysed by 7,8-dihydroneopterin aldolase/epimerase/oxygenase: folB (BT9727_0068).
(8) 6-(Hydroxymethyl)-7,8-dihydropterin => 6-Hydroxymethyl-7,8-dihydropterin diphosphate. ATP + 6-(Hydroxymethyl)-7,8-dihydropterin <=> AMP + 6-Hydroxymethyl-7,8-dihydropterin diphosphate (R03503, EC 2.7.6.3). Catalysed by 2-amino-4-hydroxy-6-hydroxymethyldihydropteridine diphosphokinase: folK (BT9727_0069).
(9) From the product of step 7: 6-(Hydroxymethyl)-7,8-dihydropterin => Dihydropteroate. 6-(Hydroxymethyl)-7,8-dihydropterin + 4-Aminobenzoate <=> Dihydropteroate + H2O (R03066, EC 2.5.1.15). Catalysed by dihydropteroate synthase: sul (BT9727_0067).
(10) From the product of step 8: 6-Hydroxymethyl-7,8-dihydropterin diphosphate => Dihydropteroate. 6-Hydroxymethyl-7,8-dihydropterin diphosphate + 4-Aminobenzoate <=> Diphosphate + Dihydropteroate (R03067, EC 2.5.1.15). Catalysed by dihydropteroate synthase: sul.
(11) Dihydropteroate => Dihydrofolate. ATP + Dihydropteroate + L-Glutamate <=> ADP + Orthophosphate + Dihydrofolate (R02237, EC 6.3.2.12, 6.3.2.17). Catalysed by dihydrofolate synthase / folylpolyglutamate synthase: folC (BT9727_4190).
(12) Dihydrofolate <=> Tetrahydrofolate. Tetrahydrofolate + NAD+ <=> Dihydrofolate + NADH + H+ (R00936, EC 1.5.1.3). Catalysed by dihydrofolate reductase: dfrA (BT9727_2021). Alternatively: Tetrahydrofolate + NADP+ <=> Dihydrofolate + NADPH + H+ (R00939, EC 1.5.1.3). Catalysed by dihydrofolate reductase: dfrA.

Reaction sequence 2
(1) GTP => Formamidopyrimidine nucleoside triphosphate. Reaction R00428 (mtrA), as in step 1 of reaction sequence 1.
(2) Formamidopyrimidine nucleoside triphosphate => 2,5-Diaminopyrimidine nucleoside triphosphate. Reaction R05046 (mtrA), as in step 2 of reaction sequence 1.
(3) 2,5-Diaminopyrimidine nucleoside triphosphate => 2,5-Diamino-6-(5'-triphosphoryl-3',4'-trihydroxy-2'-oxopentyl)-amino-4-oxopyrimidine. Reaction R05048 (mtrA), as in step 3 of reaction sequence 1.
(4) 2,5-Diamino-6-(5'-triphosphoryl-3',4'-trihydroxy-2'-oxopentyl)-amino-4-oxopyrimidine => 7,8-Dihydroneopterin 3'-triphosphate. Reaction R04639 (mtrA), as in step 4 of reaction sequence 1.
(5) 7,8-Dihydroneopterin 3'-triphosphate => 6-Carboxy-5,6,7,8-tetrahydropterin. 7,8-Dihydroneopterin 3'-triphosphate + H2O <=> 6-Carboxy-5,6,7,8-tetrahydropterin + Acetaldehyde + Triphosphate (R09959, EC 4.1.2.50). Catalysed by 6-pyruvoyltetrahydropterin/6-carboxytetrahydropterin synthase: ygcM (BT9727_1231).
(6) 6-Carboxy-5,6,7,8-tetrahydropterin => 7-Carboxy-7-carbaguanine. 6-Carboxy-5,6,7,8-tetrahydropterin <=> 7-Carboxy-7-carbaguanine + Ammonia (R10002, EC 4.3.99.3). Catalysed by 7-carboxy-7-deazaguanine synthase: BT9727_1232.
(7) 7-Carboxy-7-carbaguanine => 7-Cyano-7-carbaguanine. 2 ATP + Ammonia + 7-Carboxy-7-carbaguanine <=> 2 AMP + 2 Diphosphate + 7-Cyano-7-carbaguanine (R09978, EC 6.3.4.20). Catalysed by 7-cyano-7-deazaguanine synthase: BT9727_1230.
(8) 7-Cyano-7-carbaguanine => 7-Aminomethyl-7-carbaguanine. 7-Aminomethyl-7-carbaguanine + 2 NADP+ <=> 7-Cyano-7-carbaguanine + 2 NADPH + 2 H+ (R07605, EC 1.7.1.13). Catalysed by 7-cyano-7-deazaguanine reductase: folE (BT9727_1233).

Reaction sequence 3
(1) GTP => (8S)-3',8-Cyclo-7,8-dihydroguanosine 5'-triphosphate. GTP + S-Adenosyl-L-methionine + Reduced acceptor <=> (8S)-3',8-Cyclo-7,8-dihydroguanosine 5'-triphosphate + 5'-Deoxyadenosine + L-Methionine + Acceptor (R09394, EC 4.1.99.22). Catalysed by GTP 3',8-cyclase: moaA (BT9727_1959), moaA (BT9727_3327), moaA (BT9727_4457).
(2) (8S)-3',8-Cyclo-7,8-dihydroguanosine 5'-triphosphate => Precursor Z. (8S)-3',8-Cyclo-7,8-dihydroguanosine 5'-triphosphate + H2O <=> Precursor Z + Diphosphate (R11372, EC 4.6.1.17). Catalysed by cyclic pyranopterin monophosphate synthase: moaC (BT9727_4455).
(3) Precursor Z => Molybdopterin. Precursor Z + 2 Thiocarboxy-[sulfur-carrier protein] <=> Molybdopterin + 2 Sulfur-carrier protein (R09395, EC 2.8.1.12). Catalysed by molybdopterin synthase catalytic subunit: moaE (BT9727_1962), moaE (BT9727_3323), moaE (BT9727_4452).
(4) Molybdopterin => Adenylated molybdopterin. ATP + Molybdopterin <=> Diphosphate + Adenylated molybdopterin (R09726, EC 2.7.7.75). Catalysed by molybdopterin adenylyltransferase: mobB (BT9727_4497).
(5) Adenylated molybdopterin => Molybdoenzyme molybdenum cofactor. Adenylated molybdopterin + Molybdate <=> Molybdoenzyme molybdenum cofactor + AMP + H2O (R09735, EC 2.10.1.1). Catalysed by molybdopterin molybdotransferase: moeA (BT9727_1961), moeA (BT9727_3324), moeA (BT9727_4454).

Further reactions
* GTP => 2,5-Diamino-6-(5-phospho-D-ribosylamino)pyrimidin-4(3H)-one. GTP + 4 H2O <=> Formate + 2,5-Diamino-6-(5-phospho-D-ribosylamino)pyrimidin-4(3H)-one + 2 Orthophosphate (R00425, EC 3.5.4.25). Catalysed by 3,4-dihydroxy 2-butanone 4-phosphate synthase / GTP cyclohydrolase II: ribA (BT9727_3853).
* 7,8-Dihydroneopterin 3'-triphosphate => 6-Pyruvoyltetrahydropterin. 7,8-Dihydroneopterin 3'-triphosphate <=> 6-Pyruvoyltetrahydropterin + Triphosphate (R04286, EC 4.2.3.12). Catalysed by 6-pyruvoyltetrahydropterin/6-carboxytetrahydropterin synthase: ygcM.
* 7,8-Dihydroneopterin => 7,8-Dihydroxanthopterin. 7,8-Dihydroneopterin + Oxygen <=> 7,8-Dihydroxanthopterin + Formate + Glycolaldehyde (R11037, EC 1.13.11.81). Catalysed by 7,8-dihydroneopterin aldolase/epimerase/oxygenase: folB.
* 7,8-Dihydroneopterin <=> 7,8-Dihydromonapterin (R11073, EC 5.1.99.8). Catalysed by 7,8-dihydroneopterin aldolase/epimerase/oxygenase: folB.
* Dihydrofolate <=> Folate. Dihydrofolate + NAD+ <=> Folate + NADH + H+ (R02235, EC 1.5.1.3). Catalysed by dihydrofolate reductase: dfrA.
* Folate => Tetrahydrofolate. Tetrahydrofolate + 2 NAD+ <=> Folate + 2 NADH + 2 H+ (R00937, EC 1.5.1.3). Catalysed by dihydrofolate reductase: dfrA.
* Tetrahydrofolate <=> THF-L-glutamate. ATP + Tetrahydrofolate + L-Glutamate <=> ADP + Orthophosphate + THF-L-glutamate (R00942, EC 6.3.2.17). Catalysed by dihydrofolate synthase / folylpolyglutamate synthase: folC.
* Folate => Tetrahydrofolate. Tetrahydrofolate + 2 NADP+ <=> Folate + 2 NADPH + 2 H+ (R00940, EC 1.5.1.3). Catalysed by dihydrofolate reductase: dfrA.
* Dihydrofolate <=> Folate. Dihydrofolate + NADP+ <=> Folate + NADPH + H+ (R02236, EC 1.5.1.3). Catalysed by dihydrofolate reductase: dfrA.
* Tetrahydrobiopterin => 4a-Hydroxytetrahydrobiopterin. L-Phenylalanine + Tetrahydrobiopterin + Oxygen <=> L-Tyrosine + 4a-Hydroxytetrahydrobiopterin (R07211, EC 1.14.16.1). Catalysed by phenylalanine-4-hydroxylase: pah (BT9727_4091).
* 4a-Hydroxytetrahydrobiopterin => Dihydrobiopterin. 4a-Hydroxytetrahydrobiopterin <=> Dihydrobiopterin + H2O (R04734, EC 4.2.1.96). Catalysed by 4a-hydroxytetrahydrobiopterin dehydratase: dcoH (BT9727_4092).
* 7,8-Dihydrobiopterin => Tetrahydrobiopterin. Tetrahydrobiopterin + NADP+ <=> 7,8-Dihydrobiopterin + NADPH + H+ (R11765, EC 1.5.1.3). Catalysed by dihydrofolate reductase: dfrA.
* Molybdoenzyme molybdenum cofactor => Guanylyl molybdenum cofactor. Molybdoenzyme molybdenum cofactor + GTP <=> Guanylyl molybdenum cofactor + Diphosphate (R11581, EC 2.7.7.77). Catalysed by molybdenum cofactor guanylyltransferase: mobA (BT9727_4496).
* 4-Amino-4-deoxychorismate => 4-Aminobenzoate. 4-Amino-4-deoxychorismate <=> 4-Aminobenzoate + Pyruvate (R05553, EC 4.1.3.38). Catalysed by 4-amino-4-deoxychorismate lyase: pabC (BT9727_0066).
* Chorismate => 4-Amino-4-deoxychorismate. Chorismate + 2 L-Glutamine + H2O <=> 4-Amino-4-deoxychorismate + 2 L-Glutamate + Ammonia (R12939, EC 2.6.1.123). Catalysed by 4-amino-4-deoxychorismate synthase (2-amino-4-deoxychorismate-forming) component II: pabA (BT9727_0065); 4-amino-4-deoxychorismate synthase (2-amino-4-deoxychorismate-forming) component I: pabB (BT9727_0064).
* THF-polyglutamate <=> THF-polyglutamate. ATP + THF-polyglutamate(n) + L-Glutamate <=> ADP + Orthophosphate + THF-polyglutamate(n+1) (R04241, EC 6.3.2.17). Catalysed by dihydrofolate synthase / folylpolyglutamate synthase: folC.

Compounds on the reference map, across all species
GTP; Tetrahydrofolate; 5-Phospho-alpha-D-ribose 1-diphosphate; 4-Hydroxybenzoate; Chorismate; Glycolaldehyde; Dihydrobiopterin; Tetrahydrobiopterin; Dihydrofolate; Folate; 4-Aminobenzoate; Sepiapterin; Dihydropteroate; 5,6,7,8-Tetrahydromethanopterin; 6-(Hydroxymethyl)-7,8-dihydropterin; 2,5-Diamino-6-(5-phospho-D-ribosylamino)pyrimidin-4(3H)-one; Pyrimidodiazepine; 7,8-Dihydrobiopterin; THF-polyglutamate; 6-Pyruvoyltetrahydropterin; 6-Lactoyl-5,6,7,8-tetrahydropterin; 6-Hydroxymethyl-7,8-dihydropterin diphosphate; 7,8-Dihydroneopterin; 7,8-Dihydroneopterin 3'-triphosphate; Formamidopyrimidine nucleoside triphosphate; 2,5-Diaminopyrimidine nucleoside triphosphate; Molybdopterin; Dihydroneopterin phosphate; Neopterin; 7,8-Dihydromethanopterin; 2,5-Diamino-6-(5'-triphosphoryl-3',4'-trihydroxy-2'-oxopentyl)-amino-4-oxopyrimidine; Biopterin; THF-L-glutamate; 4-Amino-4-deoxychorismate; 4a-Hydroxytetrahydrobiopterin; 7-Cyano-7-carbaguanine; 7-Aminomethyl-7-carbaguanine; Molybdoenzyme molybdenum cofactor; Precursor Z; Tetrahydrosarcinapterin; Adenylated molybdopterin; Guanylyl molybdenum cofactor; 6-Carboxy-5,6,7,8-tetrahydropterin; 7-Carboxy-7-carbaguanine; L-threo-Tetrahydrobiopterin; 4-(beta-D-Ribofuranosyl)aniline 5'-phosphate; N-[(7,8-Dihydropterin-6-yl)methyl]-4-(beta-D-ribofuranosyl)aniline 5'-phosphate; 7,8-Dihydroneopterin 2'-phosphate; 7,8-Dihydroneopterin 2',3'-cyclic phosphate; 5,6,7,8-Tetrahydromonapterin; 7,8-Dihydromonapterin; 7,8-Dihydroxanthopterin; 7,8-Dihydromonapterin 3'-triphosphate; 4-(beta-D-Ribofuranosyl)phenol 5'-phosphate; (8S)-3',8-Cyclo-7,8-dihydroguanosine 5'-triphosphate; Cytidylyl molybdenum cofactor; Thio-molybdenum cofactor; 6-(1'-Hydroxy-2'-oxopropyl)-tetrahydropterin

Name of this pathway: Folate biosynthesis - Bacillus thuringiensis serovar konkukian 97-27
KEGG pathway btk00790
Class: Metabolism > Metabolism of cofactors and vitamins

Modules complete in this genome
* Tetrahydrofolate biosynthesis, GTP => THF (M00126)
* Molybdenum cofactor biosynthesis, GTP => molybdenum cofactor (M00880)
* PreQ1 biosynthesis, GTP => 7-Aminomethyl-7-deazaguanine (M00988)

Related pathways
* Purine metabolism; Benzoate degradation; Phenylalanine, tyrosine and tryptophan biosynthesis; One carbon pool by folate; Methane metabolism
